# Cyanoamino acid metabolism - Pyrodictium abyssi
KEGG pathway pabi00460
Organism: Pyrodictium abyssi (Prokaryotes > Archaea > Thermoproteota > Pyrodictium)
Derived from the reference map by orthology, which does not show that the pathway is active here.
Class: Metabolism > Metabolism of other amino acids

Reactions:
- L-Asparagine => L-Aspartate. L-Asparagine + H2O <=> L-Aspartate + Ammonia (R00485, EC 3.5.1.1). Catalysed by L-asparaginase / beta-aspartyl-peptidase: PABY_22290.
- Glycine <=> L-Serine. 5,10-Methylenetetrahydrofolate + Glycine + H2O <=> Tetrahydrofolate + L-Serine (R00945, EC 2.1.2.1). Catalysed by glycine hydroxymethyltransferase: PABY_09290.

Compounds on the reference map, across all species:
Ammonia; Glycine; L-Aspartate; L-Serine; L-Phenylalanine; L-Tyrosine; L-Cysteine; L-Asparagine; L-Valine; Glutamate; L-Isoleucine; Formamide; Mandelonitrile; Prunasin; Hydrogen cyanide; Alanine; Linamarin; 3-Cyano-L-alanine; Acetone cyanohydrin; N-Hydroxy-L-tyrosine; (E)-2-Methylpropanal oxime; (S)-4-Hydroxymandelonitrile; (E)-4-Hydroxyphenylacetaldoxime; Dhurrin; 3-Aminopropiononitrile; gamma-Glutamyl-beta-cyanoalanine; alpha-Aminopropiononitrile; gamma-Amino-gamma-cyanobutanoate; gamma-Glutamyl-beta-aminopropiononitrile; Amygdalin; Lotaustralin; N,N-Dihydroxy-L-tyrosine; Phenylacetonitrile; (Z)-Phenylacetaldehyde oxime; (2R)-2-Hydroxy-2-methylbutanenitrile; (E)-2-Methylbutanal oxime; N-Hydroxy-L-phenylalanine; (E)-Phenylacetaldoxime; N,N-Dihydroxy-L-phenylalanine; N-Hydroxy-L-isoleucine; N,N-Dihydroxy-L-isoleucine; (Z)-2-Methylbutanal oxime; N-Hydroxy-L-valine; N,N-Dihydroxy-L-valine; (Z)-2-Methylpropanal oxime

Related pathways:
- Alanine, aspartate and glutamate metabolism; Glycine, serine and threonine metabolism; Cysteine and methionine metabolism; Valine, leucine and isoleucine biosynthesis; Tyrosine metabolism; Phenylalanine metabolism; beta-Alanine metabolism; Selenocompound metabolism; D-Amino acid metabolism; Glutathione metabolism; Nitrogen metabolism
